S-adenosyl-L-methionine biosynthesis in Streptomyces silvensis

Class: Amino-acid biosynthesis. Proteins placed by automatic annotation (unreviewed entries).

Sub-pathway: S-adenosyl-L-methionine from L-methionine
Step 1 of 1: methionine adenosyltransferase (EC 2.5.1.6). Genes: metK (AT728_02765, A0A0W7WUB3)
  L-methionine + ATP + H2O = S-adenosyl-L-methionine + phosphate + diphosphate [RHEA:21080]
